Alpha-ribazole biosynthesis in Amycolatopsis dendrobii

Class: Nucleoside biosynthesis. Proteins placed by automatic annotation (unreviewed entries).

Sub-pathway: alpha-ribazole from 5,6-dimethylbenzimidazole
Step 1 of 2: nicotinate-nucleotide--dimethylbenzimidazole phosphoribosyltransferase (EC 2.4.2.21). Genes: cobT (H4281_36675, A0A7W3W4N7), cobT (H4281_44280, A0A7W3W7E0)
  5,6-dimethylbenzimidazole + nicotinate beta-D-ribonucleotide = alpha-ribazole 5'-phosphate + nicotinate + H(+) [RHEA:11196]
